Organism: Rhodoferax fermentans. Proteins placed by automatic annotation (unreviewed entries).

Member: glucuronate isomerase (EC 5.3.1.12). Genes: uxaC (RF819_06620, A0A1T1AR57)
  D-glucuronate = D-fructuronate [RHEA:13049]
  aldehydo-D-galacturonate = keto-D-tagaturonate [RHEA:27702]
Member: mannonate dehydratase (EC 4.2.1.8). Genes: uxuA (RF819_06610, A0A1T1AQS4), uxuA (RF819_09240, A0A1T1ASB8)
  D-mannonate = 2-dehydro-3-deoxy-D-gluconate + H2O [RHEA:20097]

Pathway: pentose and glucuronate interconversion (carbohydrate metabolism) in Rhodoferax fermentans.
